Organism: Physcomitrium patens
Source: MapMan bin assignment (PLAZA 5.0)

Genes assigned to this bin (5):
- LOC112277979 (uncharacterized LOC112277979)
- LOC112285599 (uncharacterized LOC112285599)
- LOC112288843 (uncharacterized LOC112288843)
- LOC112290016 (inactive protein kinase SELMODRAFT_444075)
- LOC112294472 (uncharacterized LOC112294472)

MapMan bin: Protein modification > phosphorylation > TKL protein kinase superfamily > protein kinase (PERK-related)
Identifier: 18.4.1.32
Parent bin: Protein modification > phosphorylation > TKL protein kinase superfamily
